AGORA2 Acetanaerobacterium elongatum CGMCC 1 5012: Starch and sucrose metabolism
Organism: Acetanaerobacterium elongatum CGMCC 1 5012
18 reactions and 10 genes.

reaction | equation | compartment | EC | gene rule | PMID
BGLA: 1,4-beta-D-Glucan glucohydrolase | cellobiose + Water -> 2 D-glucose | cytosol | 3.2.1.21 | BLR50_RS09760 or BLR50_RS09140 or BLR50_RS10000 or BLR50_RS09685 | -
MADGBG: beta-glucosidase (methyl-alpha-D-glucoside) | Water + alpha-Methyl-D-glucoside <-> D-glucose + methanol | cytosol | 3.2.1.21 | BLR50_RS10000 or BLR50_RS09760 or BLR50_RS09140 or BLR50_RS09685 | -
MBDGBG: beta-glucosidase | Water + beta-Methylglucoside <-> D-glucose + methanol | cytosol | 3.2.1.21 | BLR50_RS10000 or BLR50_RS09140 or BLR50_RS09760 or BLR50_RS09685 | -
DEXTRINASE: Maltodextrin glucosidase (dextrin) | Dextrin + 5 Water -> 6 D-glucose | cytosol | 3.2.1.20 | BLR50_RS08860 | -
GLCS1: glycogen synthase (ADPGlc) | ADP alpha-D-glucoside(2-) -> ADP + Glycogen + proton | cytosol | 2.4.1.21 | BLR50_RS06695 | -
GLCP: glycogen phosphorylase | Glycogen + hydrogenphosphate -> D-Glucose 1-phosphate | cytosol | - | BLR50_RS13050 or BLR50_RS09470 | -
G1PCT: Glucose-1-phosphate cytidylyltransferase (EC 2.7.7.33) | CTP + D-Glucose 1-phosphate + proton <-> CDPglucose + Diphosphate | cytosol | 2.7.7.33 | BLR50_RS10195 | -
ISOMALT: Isomaltose 6-alpha-D-glucanohydrolase | Water + Isomaltose, Brachiose -> 2 D-glucose | cytosol | 3.2.1.10 | BLR50_RS08860 | -
AMALT1: Amylomaltase (maltotriose) | Maltose + maltotriose -> D-glucose + Maltotetraose | cytosol | 2.4.1.25 | BLR50_RS13055 | -
AMALT2: Amylomaltase (maltotetraose) | Maltose + Maltotetraose -> D-glucose + maltopentaose | cytosol | 2.4.1.25 | BLR50_RS13055 | -
AMALT3: Amylomaltase (maltopentaose) | Maltose + maltopentaose -> D-glucose + Maltohexaose | cytosol | 2.4.1.25 | BLR50_RS13055 | -
AMALT4: Amylomaltase (maltohexaose) | Maltose + Maltohexaose -> D-glucose + maltoheptaose | cytosol | 2.4.1.25 | BLR50_RS13055 | -
MLTG5: Maltodextrin glucosidase (maltoheptaose) | Water + maltoheptaose -> D-glucose + Maltohexaose | cytosol | 3.2.1.1 | BLR50_RS08860 | -
MLTG4: Maltodextrin glucosidase (maltohexaose) | Water + Maltohexaose -> D-glucose + maltopentaose | cytosol | 3.2.1.1 | BLR50_RS08860 | -
MLTG3: Maltodextrin glucosidase (maltopentaose) | Water + maltopentaose -> D-glucose + Maltotetraose | cytosol | 3.2.1.1 | BLR50_RS08860 | -
MLTG2: Maltodextrin glucosidase (maltotetraose) | Water + Maltotetraose -> D-glucose + maltotriose | cytosol | 3.2.1.1 | BLR50_RS08860 | -
MLTG1: Maltodextrin Glucosidase (Maltotriose) | Water + maltotriose -> D-glucose + Maltose | cytosol | 3.2.1.20 | BLR50_RS08860 | -
MALT: Alpha-Glucosidase | Water + Maltose -> 2 D-glucose | cytosol | 3.2.1.20 | BLR50_RS08860 | -

Genes: BLR50_RS13055, BLR50_RS09760, BLR50_RS09140, BLR50_RS10000, BLR50_RS09685, BLR50_RS08860, BLR50_RS10195, BLR50_RS13050, BLR50_RS09470, BLR50_RS06695